One subsystem of AGORA2 Cellulomonas timonensis DSM 100699, a genome-scale metabolic model of Cellulomonas timonensis DSM 100699, version 2.01: 19 reactions and 9 genes.

1. Carbamoyl-Phosphate Synthase (Glutamine-Hydrolysing), EC 6.3.5.5
   2 ATP + L-glutamine + Water + Bicarbonate → 2 ADP + Carbamoyl phosphate + L-glutamate + 2 proton + hydrogenphosphate  (cytosol)
   Genes: BN3788_RS16995 and BN3788_RS17000

2. aspartate carbamoyltransferase, EC 2.1.3.2
   L-aspartate + Carbamoyl phosphate → N-Carbamoyl-L-aspartate + proton + hydrogenphosphate  (cytosol)
   Genes: BN3788_RS16980

3. Dihydroorotase, EC 3.5.2.3
   (S)-dihydroorotate + Water ⇌ N-Carbamoyl-L-aspartate + proton  (cytosol)
   Genes: BN3788_RS16985

4. CTP Synthase (Glutamine), EC 6.3.4.2
   ATP + L-glutamine + Water + UTP → ADP + CTP + L-glutamate + 2 proton + hydrogenphosphate  (cytosol)
   Genes: BN3788_RS18350

5. dihydoorotic acid dehydrogenase (quinone8), EC 1.3.5.2
   (S)-dihydroorotate + Ubiquinone-8 → Orotate + Ubiquinol-8  (cytosol)
   Genes: BN3788_RS18005

6. Orotidine-5-phosphate pyrophosphate phosphoribosyltransferase, EC 2.4.2.10
   Orotate + 5-Phospho-alpha-D-ribose 1-diphosphate → Orotidine 5-phosphate + Diphosphate  (cytosol)
   Genes: BN3788_RS13170

7. Orotidine-5-Phosphate Decarboxylase, EC 4.1.1.23
   proton + Orotidine 5-phosphate → Carbon dioxide + UMP  (cytosol)
   Genes: BN3788_RS17005

8. dihydroorotic acid (menaquinone-8), EC 1.3.5.2
   (S)-dihydroorotate + Menaquinone 8 → Menaquinol 8 + Orotate  (cytosol)
   Genes: BN3788_RS18005

9. cytidine kinase (dCTP:Cytidine), EC 2.7.1.48
   Cytidine + dCTP → CMP + dCDP + proton  (cytosol)
   Genes: BN3788_RS16450

10. cytidine kinase (dUTP:Cytidine), EC 2.7.1.48
   Cytidine + dUTP → CMP + dUDP + proton  (cytosol)
   Genes: BN3788_RS16450

11. cytidine kinase (dATP:Cytidine), EC 2.7.1.48
   Cytidine + dATP → CMP + dADP + proton  (cytosol)
   Genes: BN3788_RS16450

12. cytidine kinase (dGTP:Cytidine), EC 2.7.1.48
   Cytidine + dGTP → CMP + dGDP + proton  (cytosol)
   Genes: BN3788_RS16450

13. cytidine kinase (dTTP:Cytidine), EC 2.7.1.48
   Cytidine + dTTP → CMP + dTDP + proton  (cytosol)
   Genes: BN3788_RS16450

14. uridine kinase (UTP:Uridine), EC 2.7.1.48
   Uridine + UTP → proton + UDP + UMP  (cytosol)
   Genes: BN3788_RS16450

15. uridine kinase (dCTP:Uridine), EC 2.7.1.48
   dCTP + Uridine → dCDP + proton + UMP  (cytosol)
   Genes: BN3788_RS16450

16. uridine kinase (dUTP:Uridine), EC 2.7.1.48
   dUTP + Uridine → dUDP + proton + UMP  (cytosol)
   Genes: BN3788_RS16450

17. uridine kinase (dATP:Uridine), EC 2.7.1.48
   dATP + Uridine → dADP + proton + UMP  (cytosol)
   Genes: BN3788_RS16450

18. uridine kinase (dGTP:Uridine), EC 2.7.1.48
   dGTP + Uridine → dGDP + proton + UMP  (cytosol)
   Genes: BN3788_RS16450

19. uridine kinase (dTTP:Uridine), EC 2.7.1.48
   dTTP + Uridine → dTDP + proton + UMP  (cytosol)
   Genes: BN3788_RS16450

Genes: BN3788_RS16980, BN3788_RS16995, BN3788_RS17000, BN3788_RS18350, BN3788_RS18005, BN3788_RS16985, BN3788_RS17005, BN3788_RS13170, BN3788_RS16450

Subsystem: Pyrimidine synthesis